Organism: Fukomys damarensis. Proteins placed by automatic annotation (unreviewed entries).

Member: 4-hydroxybenzoate polyprenyltransferase (EC 2.5.1.39). Genes: H920_06982 (A0A091E8U1)
  menadiol + (2E,6E,10E)-geranylgeranyl diphosphate = menaquinol-4 + diphosphate [RHEA:74083]
  all-trans-decaprenyl diphosphate + 4-hydroxybenzoate = 4-hydroxy-3-(all-trans-decaprenyl)benzoate + diphosphate [RHEA:44564]

Pathway: menaquinone biosynthesis (quinol/quinone metabolism) in Fukomys damarensis.
